5-phospho-alpha-D-ribose 1-diphosphate biosynthesis in Bacillus gobiensis

Class: Metabolic intermediate biosynthesis. Proteins placed by automatic annotation (unreviewed entries).

Sub-pathway: 5-phospho-alpha-D-ribose 1-diphosphate from D-ribose 5-phosphate (route I)
Step 1 of 1: ribose-phosphate diphosphokinase (EC 2.7.6.1). Genes: prs (AM592_18180, A0A0M4GBU9)
  D-ribose 5-phosphate + ATP = 5-phospho-alpha-D-ribose 1-diphosphate + AMP + H(+) [RHEA:15609]

Not placed at a step:
Member: phosphopentomutase (EC 5.4.2.7). Genes: deoB (AM592_07640, A0A0M4FQK1)
  2-deoxy-alpha-D-ribose 1-phosphate = 2-deoxy-D-ribose 5-phosphate [RHEA:27658]
  alpha-D-ribose 1-phosphate = D-ribose 5-phosphate [RHEA:18793]
